Protein biosynthesis > ribosome biogenesis > ribosome assembly
Citrus clementina, MapMan bin assignment (PLAZA 5.0)

Identifier: 17.1.4
Parent bin: Protein biosynthesis > ribosome biogenesis
Child terms with annotated genes: Protein biosynthesis > ribosome biogenesis > ribosome assembly > ribosomal protein arginine N-methyltransferase (PRMT3) (1)

Protein biosynthesis > ribosome biogenesis > ribosome assembly > ribosomal protein arginine N-methyltransferase (PRMT3) (1):
LOC18041296
